# biotinidase deficiency pathway

Organism: Chinchilla lanigera
Source: Rat Genome Database Pathway Ontology annotations
Evidence codes: ISO sequence orthology

A late onset form of multiple carboxylase deficiency due to defects in the biotin recycling biotinidase enzyme.

Genes annotated directly (3):
- Hlcs (holocarboxylase synthetase): ISO from SMPDB
- Btd (biotinidase): ISO from SMPDB
- Spcs1 (signal peptidase complex subunit 1): ISO from SMPDB

Identifier: PW:0002254
Parent terms: is a multiple carboxylase deficiency pathway
